Organism: Utricularia gibba
Source: PlantRegMap (part 1 of 2)
Method: promoter scan with the factor's binding motif, no further support

Genes with the motif in their promoter (2313):
ctg09981.g26590 ctg10071.g26600 ctg10071.g26601 ctg10345.g26620 ctg10527.g26636 ctg10527.g26637 ctg10711.g26666 ctg10819.g26675 ctg10860.g26684 ctg10905.g26689 ctg11188.g26709 ctg11197.g26712 ctg11214.g26714 ctg11983.g26786 ctg12030.g26793 ctg12167.g26809 ctg12732.g26863 ctg12932.g26880 ctg13092.g26893 ctg13181.g26904 ctg13234.g26909 ctg13755.g26950 ctg13755.g26951 ctg13775.g26953 ctg14187.g26986
ctg14286.g26993 ctg14286.g26994 ctg14747.g27023 ctg14808.g27028 ctg14824.g27032 ctg15220.g27058 ctg15220.g27059 ctg15245.g27061 ctg15433.g27071 ctg15447.g27073 ctg15447.g27074 ctg15478.g27076 ctg15478.g27077 ctg15649.g27082 ctg15689.g27085 ctg15699.g27088 ctg16663.g27144 ctg16856.g27157 ctg17032.g27164 ctg17339.g27185 ctg17559.g27197 ctg17655.g27204 ctg17735.g27218 ctg17945.g27239 ctg17984.g27243
ctg18208.g27255 ctg18280.g27259 ctg18659.g27285 ctg18691.g27287 ctg18802.g27297 ctg19455.g27336 ctg19600.g27341 ctg20266.g27382 ctg20407.g27389 ctg20407.g27390 ctg20801.g27408 ctg21290.g27429 ctg21361.g27433 ctg21495.g27437 ctg21552.g27440 ctg24523.g27564 ctg25138.g27599 ctg25606.g27620 ctg25837.g27626 ctg25910.g27630 ctg26371.g27641 ctg26414.g27643 ctg27312.g27670 ctg27386.g27673 ctg27422.g27676
ctg28355.g27709 ctg28602.g27721 ctg29223.g27742 ctg29302.g27744 ctg30134.g27776 ctg30446.g27783 ctg30550.g27788 ctg30881.g27799 ctg31646.g27820 ctg31661.g27821 ctg31661.g27822 ctg32194.g27841 ctg34535.g27925 ctg35212.g27946 ctg35634.g27962 ctg37279.g28013 ctg37603.g28018 ctg37949.g28026 ctg38681.g28043 ctg38811.g28048 ctg39117.g28055 ctg39117.g28056 ctg39327.g28064 ctg39401.g28068 ctg40236.g28090
ctg40487.g28096 ctg41068.g28110 ctg41382.g28116 ctg43167.g28153 ctg44746.g28183 ctg47000.g28220 ctg47118.g28224 ctg48475.g28260 ctg49321.g28278 ctg49714.g28282 ctg50617.g28294 ctg51439.g28311 ctg52580.g28331 ctg53088.g28344 ctg53402.g28350 ctg54494.g28371 ctg56360.g28401 ctg56400.g28403 ctg56429.g28404 ctg57036.g28415 ctg57901.g28425 ctg59370.g28440 ctg61933.g28480 ctg62665.g28488 Scf00001.g107
Scf00001.g135 Scf00001.g142 Scf00001.g168 Scf00001.g175 Scf00001.g176 Scf00001.g198 Scf00001.g208 Scf00001.g237 Scf00001.g250 Scf00001.g251 Scf00001.g274 Scf00001.g280 Scf00001.g287 Scf00001.g301 Scf00001.g304 Scf00001.g340 Scf00001.g341 Scf00001.g342 Scf00001.g395 Scf00001.g397 Scf00001.g44 Scf00001.g45 Scf00001.g46 Scf00001.g51 Scf00001.g56
Scf00001.g58 Scf00001.g59 Scf00001.g76 Scf00002.g409 Scf00002.g435 Scf00002.g456 Scf00002.g485 Scf00002.g514 Scf00002.g517 Scf00002.g527 Scf00002.g568 Scf00002.g571 Scf00002.g573 Scf00002.g574 Scf00003.g586 Scf00003.g587 Scf00003.g623 Scf00003.g628 Scf00003.g642 Scf00003.g668 Scf00003.g682 Scf00003.g706 Scf00003.g707 Scf00003.g712 Scf00003.g714
Scf00003.g716 Scf00003.g727 Scf00003.g728 Scf00003.g729 Scf00003.g739 Scf00003.g740 Scf00004.g763 Scf00004.g784 Scf00004.g795 Scf00004.g803 Scf00004.g829 Scf00004.g833 Scf00004.g883 Scf00004.g885 Scf00004.g886 Scf00004.g899 Scf00004.g906 Scf00004.g907 Scf00005.g1000 Scf00005.g1005 Scf00005.g1014 Scf00005.g1015 Scf00005.g1028 Scf00005.g1060 Scf00005.g1061
Scf00005.g1064 Scf00005.g926 Scf00005.g974 Scf00005.g975 Scf00005.g976 Scf00005.g982 Scf00005.g996 Scf00006.g1081 Scf00006.g1090 Scf00006.g1091 Scf00006.g1094 Scf00006.g1095 Scf00006.g1099 Scf00006.g1102 Scf00006.g1103 Scf00006.g1109 Scf00006.g1118 Scf00006.g1126 Scf00006.g1131 Scf00006.g1132 Scf00006.g1136 Scf00006.g1154 Scf00006.g1162 Scf00006.g1170 Scf00006.g1181
Scf00007.g1211 Scf00007.g1212 Scf00007.g1241 Scf00007.g1245 Scf00007.g1253 Scf00007.g1262 Scf00007.g1263 Scf00007.g1284 Scf00007.g1285 Scf00007.g1313 Scf00007.g1314 Scf00007.g1327 Scf00007.g1328 Scf00007.g1329 Scf00007.g1330 Scf00007.g1335 Scf00008.g1340 Scf00008.g1349 Scf00008.g1352 Scf00008.g1364 Scf00008.g1369 Scf00008.g1377 Scf00008.g1380 Scf00008.g1386 Scf00008.g1387
Scf00008.g1388 Scf00008.g1391 Scf00008.g1396 Scf00008.g1400 Scf00008.g1408 Scf00008.g1413 Scf00008.g1433 Scf00008.g1439 Scf00008.g1450 Scf00008.g1472 Scf00009.g1475 Scf00009.g1504 Scf00009.g1515 Scf00009.g1533 Scf00009.g1548 Scf00009.g1564 Scf00010.g1590 Scf00010.g1594 Scf00010.g1612 Scf00010.g1619 Scf00010.g1654 Scf00010.g1658 Scf00010.g1665 Scf00010.g1670 Scf00010.g1673
Scf00010.g1674 Scf00010.g1677 Scf00010.g1678 Scf00010.g1683 Scf00010.g1693 Scf00010.g1694 Scf00010.g1696 Scf00010.g1705 Scf00010.g1707 Scf00011.g1720 Scf00011.g1725 Scf00011.g1726 Scf00011.g1735 Scf00011.g1743 Scf00011.g1776 Scf00011.g1781 Scf00011.g1797 Scf00011.g1804 Scf00011.g1813 Scf00011.g1814 Scf00011.g1817 Scf00011.g1820 Scf00012.g1823 Scf00012.g1824 Scf00012.g1826
Scf00012.g1830 Scf00012.g1832 Scf00012.g1835 Scf00012.g1838 Scf00012.g1844 Scf00012.g1892 Scf00012.g1893 Scf00012.g1896 Scf00012.g1897 Scf00012.g1900 Scf00012.g1905 Scf00012.g1924 Scf00012.g1926 Scf00013.g1967 Scf00013.g1968 Scf00013.g1998 Scf00013.g2006 Scf00013.g2009 Scf00013.g2012 Scf00013.g2013 Scf00013.g2019 Scf00013.g2020 Scf00013.g2026 Scf00013.g2032 Scf00013.g2033
Scf00013.g2037 Scf00013.g2056 Scf00013.g2057 Scf00013.g2058 Scf00014.g2065 Scf00014.g2072 Scf00014.g2076 Scf00014.g2088 Scf00014.g2090 Scf00014.g2104 Scf00014.g2111 Scf00014.g2123 Scf00014.g2130 Scf00014.g2134 Scf00014.g2149 Scf00015.g2162 Scf00015.g2164 Scf00015.g2165 Scf00015.g2172 Scf00015.g2179 Scf00015.g2183 Scf00015.g2193 Scf00015.g2202 Scf00015.g2220 Scf00015.g2236
Scf00015.g2237 Scf00015.g2241 Scf00015.g2277 Scf00016.g2282 Scf00016.g2288 Scf00016.g2315 Scf00016.g2326 Scf00016.g2355 Scf00016.g2366 Scf00016.g2383 Scf00016.g2388 Scf00017.g2404 Scf00017.g2406 Scf00017.g2412 Scf00017.g2417 Scf00017.g2421 Scf00017.g2433 Scf00017.g2436 Scf00017.g2442 Scf00017.g2453 Scf00017.g2457 Scf00017.g2471 Scf00017.g2474 Scf00017.g2475 Scf00017.g2484
Scf00017.g2486 Scf00017.g2487 Scf00017.g2503 Scf00017.g2505 Scf00017.g2506 Scf00018.g2523 Scf00018.g2526 Scf00018.g2528 Scf00018.g2539 Scf00018.g2553 Scf00018.g2560 Scf00018.g2566 Scf00018.g2567 Scf00018.g2571 Scf00018.g2578 Scf00018.g2590 Scf00018.g2594 Scf00018.g2615 Scf00018.g2627 Scf00018.g2628 Scf00018.g2641 Scf00019.g2678 Scf00019.g2704 Scf00019.g2705 Scf00019.g2734
Scf00019.g2735 Scf00020.g2754 Scf00020.g2760 Scf00020.g2764 Scf00020.g2766 Scf00020.g2767 Scf00020.g2783 Scf00020.g2784 Scf00020.g2793 Scf00020.g2796 Scf00020.g2802 Scf00020.g2818 Scf00020.g2819 Scf00020.g2831 Scf00020.g2833 Scf00020.g2838 Scf00020.g2839 Scf00020.g2842 Scf00020.g2857 Scf00021.g2877 Scf00021.g2884 Scf00021.g2895 Scf00021.g2897 Scf00021.g2902 Scf00021.g2911
Scf00021.g2916 Scf00021.g2921 Scf00021.g2923 Scf00021.g2932 Scf00021.g2936 Scf00021.g2940 Scf00021.g2948 Scf00021.g2949 Scf00021.g2950 Scf00021.g2963 Scf00021.g2964 Scf00022.g2984 Scf00022.g3007 Scf00022.g3014 Scf00022.g3015 Scf00022.g3016 Scf00022.g3017 Scf00022.g3018 Scf00022.g3034 Scf00022.g3036 Scf00022.g3046 Scf00022.g3066 Scf00022.g3070 Scf00023.g3086 Scf00023.g3125
Scf00023.g3132 Scf00023.g3147 Scf00024.g3183 Scf00024.g3185 Scf00024.g3187 Scf00024.g3233 Scf00024.g3242 Scf00025.g3250 Scf00025.g3251 Scf00025.g3258 Scf00025.g3289 Scf00025.g3292 Scf00025.g3329 Scf00025.g3332 Scf00026.g3344 Scf00026.g3352 Scf00026.g3367 Scf00026.g3386 Scf00026.g3387 Scf00026.g3408 Scf00026.g3415 Scf00026.g3416 Scf00026.g3420 Scf00027.g3445 Scf00027.g3461
Scf00027.g3462 Scf00027.g3474 Scf00027.g3475 Scf00027.g3476 Scf00027.g3487 Scf00027.g3491 Scf00027.g3499 Scf00027.g3501 Scf00027.g3509 Scf00027.g3510 Scf00028.g3528 Scf00028.g3534 Scf00028.g3535 Scf00028.g3539 Scf00028.g3540 Scf00028.g3541 Scf00028.g3542 Scf00028.g3544 Scf00028.g3545 Scf00028.g3546 Scf00028.g3567 Scf00028.g3581 Scf00028.g3582 Scf00028.g3591 Scf00028.g3593
Scf00028.g3594 Scf00028.g3601 Scf00029.g3641 Scf00029.g3679 Scf00029.g3724 Scf00029.g3725 Scf00029.g3738 Scf00029.g3739 Scf00029.g3740 Scf00029.g3741 Scf00030.g3765 Scf00030.g3770 Scf00030.g3771 Scf00030.g3772 Scf00030.g3778 Scf00030.g3785 Scf00030.g3806 Scf00030.g3813 Scf00030.g3814 Scf00030.g3820 Scf00030.g3822 Scf00030.g3823 Scf00030.g3834 Scf00031.g3848 Scf00031.g3850
Scf00031.g3852 Scf00031.g3863 Scf00031.g3882 Scf00031.g3883 Scf00031.g3885 Scf00031.g3894 Scf00031.g3895 Scf00031.g3897 Scf00031.g3898 Scf00031.g3906 Scf00031.g3913 Scf00031.g3915 Scf00031.g3917 Scf00031.g3918 Scf00031.g3927 Scf00031.g3928 Scf00031.g3929 Scf00032.g3980 Scf00032.g3993 Scf00032.g3994 Scf00032.g4009 Scf00032.g4010 Scf00032.g4016 Scf00033.g4027 Scf00033.g4030
Scf00033.g4042 Scf00033.g4054 Scf00033.g4055 Scf00033.g4091 Scf00033.g4101 Scf00034.g4107 Scf00034.g4109 Scf00034.g4123 Scf00034.g4133 Scf00034.g4134 Scf00034.g4185 Scf00035.g4211 Scf00035.g4216 Scf00035.g4219 Scf00035.g4220 Scf00035.g4232 Scf00035.g4243 Scf00035.g4247 Scf00035.g4256 Scf00035.g4257 Scf00036.g4287 Scf00036.g4295 Scf00036.g4299 Scf00036.g4302 Scf00036.g4303
Scf00036.g4304 Scf00036.g4329 Scf00036.g4331 Scf00036.g4336 Scf00036.g4364 Scf00037.g4373 Scf00037.g4376 Scf00037.g4380 Scf00037.g4383 Scf00037.g4432 Scf00037.g4438 Scf00038.g4462 Scf00038.g4467 Scf00038.g4469 Scf00038.g4470 Scf00038.g4474 Scf00038.g4478 Scf00038.g4481 Scf00038.g4485 Scf00038.g4488 Scf00038.g4525 Scf00038.g4533 Scf00039.g4551 Scf00039.g4555 Scf00039.g4574
Scf00039.g4585 Scf00039.g4587 Scf00039.g4588 Scf00039.g4589 Scf00039.g4612 Scf00040.g4641 Scf00040.g4658 Scf00040.g4659 Scf00040.g4683 Scf00040.g4684 Scf00040.g4695 Scf00040.g4699 Scf00041.g4713 Scf00041.g4722 Scf00041.g4766 Scf00041.g4767 Scf00041.g4787 Scf00041.g4795 Scf00042.g4796 Scf00042.g4797 Scf00042.g4807 Scf00042.g4811 Scf00042.g4814 Scf00042.g4823 Scf00042.g4825
Scf00042.g4832 Scf00042.g4833 Scf00042.g4850 Scf00042.g4872 Scf00043.g4901 Scf00043.g4908 Scf00043.g4914 Scf00043.g4942 Scf00044.g4977 Scf00044.g4981 Scf00044.g5008 Scf00044.g5028 Scf00044.g5036 Scf00045.g5059 Scf00045.g5064 Scf00045.g5074 Scf00045.g5085 Scf00045.g5086 Scf00045.g5089 Scf00045.g5102 Scf00045.g5103 Scf00045.g5104 Scf00046.g5121 Scf00046.g5122 Scf00046.g5134
Scf00046.g5147 Scf00046.g5148 Scf00046.g5154 Scf00046.g5166 Scf00047.g5211 Scf00047.g5225 Scf00047.g5230 Scf00047.g5231 Scf00047.g5248 Scf00047.g5250 Scf00047.g5256 Scf00047.g5257 Scf00048.g5288 Scf00048.g5305 Scf00048.g5316 Scf00048.g5321 Scf00048.g5328 Scf00048.g5343 Scf00048.g5346 Scf00049.g5384 Scf00049.g5400 Scf00049.g5417 Scf00049.g5421 Scf00049.g5423 Scf00050.g5442
Scf00050.g5456 Scf00050.g5470 Scf00050.g5471 Scf00050.g5474 Scf00050.g5478 Scf00050.g5481 Scf00050.g5489 Scf00051.g5530 Scf00051.g5537 Scf00051.g5538 Scf00051.g5539 Scf00051.g5540 Scf00052.g5576 Scf00052.g5587 Scf00052.g5602 Scf00052.g5606 Scf00052.g5620 Scf00052.g5628 Scf00052.g5629 Scf00053.g5647 Scf00053.g5648 Scf00053.g5657 Scf00053.g5658 Scf00053.g5664 Scf00053.g5677
Scf00053.g5687 Scf00053.g5688 Scf00053.g5689 Scf00053.g5690 Scf00053.g5695 Scf00053.g5705 Scf00053.g5706 Scf00053.g5715 Scf00054.g5750 Scf00054.g5755 Scf00054.g5758 Scf00054.g5770 Scf00055.g5804 Scf00055.g5817 Scf00055.g5822 Scf00055.g5824 Scf00055.g5834 Scf00055.g5836 Scf00055.g5846 Scf00055.g5851 Scf00056.g5866 Scf00056.g5868 Scf00056.g5875 Scf00056.g5895 Scf00056.g5902
Scf00056.g5918 Scf00056.g5919 Scf00056.g5931 Scf00056.g5932 Scf00056.g5933 Scf00056.g5936 Scf00056.g5939 Scf00056.g5940 Scf00056.g5944 Scf00057.g5947 Scf00057.g5958 Scf00057.g5963 Scf00057.g5968 Scf00057.g5992 Scf00058.g6007 Scf00058.g6030 Scf00058.g6031 Scf00058.g6043 Scf00058.g6048 Scf00058.g6055 Scf00059.g6073 Scf00059.g6129 Scf00060.g6144 Scf00060.g6168 Scf00060.g6176
Scf00060.g6181 Scf00060.g6182 Scf00060.g6188 Scf00060.g6201 Scf00060.g6209 Scf00061.g6231 Scf00061.g6232 Scf00061.g6236 Scf00061.g6248 Scf00061.g6249 Scf00061.g6266 Scf00061.g6269 Scf00061.g6275 Scf00061.g6280 Scf00062.g6301 Scf00062.g6303 Scf00062.g6311 Scf00062.g6312 Scf00062.g6317 Scf00062.g6323 Scf00062.g6325 Scf00063.g6366 Scf00063.g6374 Scf00063.g6387 Scf00063.g6395
Scf00063.g6422 Scf00064.g6437 Scf00064.g6445 Scf00064.g6464 Scf00064.g6478 Scf00064.g6480 Scf00066.g6553 Scf00066.g6554 Scf00066.g6564 Scf00066.g6567 Scf00066.g6585 Scf00066.g6592 Scf00067.g6599 Scf00067.g6606 Scf00067.g6613 Scf00067.g6621 Scf00067.g6634 Scf00067.g6641 Scf00067.g6642 Scf00068.g6654 Scf00068.g6665 Scf00068.g6668 Scf00068.g6679 Scf00068.g6684 Scf00068.g6696
Scf00068.g6702 Scf00068.g6711 Scf00069.g6727 Scf00069.g6731 Scf00069.g6737 Scf00069.g6757 Scf00069.g6758 Scf00069.g6761 Scf00069.g6773 Scf00070.g6796 Scf00071.g6856 Scf00071.g6857 Scf00072.g6865 Scf00072.g6870 Scf00072.g6871 Scf00072.g6881 Scf00073.g6939 Scf00074.g6972 Scf00074.g6973 Scf00074.g6976 Scf00074.g7007 Scf00074.g7010 Scf00074.g7012 Scf00075.g7028 Scf00075.g7058
Scf00075.g7059 Scf00076.g7102 Scf00076.g7121 Scf00077.g7160 Scf00077.g7167 Scf00077.g7169 Scf00077.g7170 Scf00077.g7181 Scf00077.g7193 Scf00078.g7215 Scf00078.g7218 Scf00078.g7223 Scf00078.g7233 Scf00078.g7238 Scf00078.g7242 Scf00078.g7243 Scf00078.g7245 Scf00078.g7251 Scf00078.g7255 Scf00078.g7263 Scf00079.g7267 Scf00079.g7268 Scf00079.g7269 Scf00079.g7279 Scf00080.g7343
Scf00080.g7353 Scf00080.g7371 Scf00080.g7372 Scf00080.g7373 Scf00080.g7374 Scf00081.g7387 Scf00081.g7389 Scf00081.g7406 Scf00081.g7408 Scf00081.g7431 Scf00081.g7440 Scf00082.g7462 Scf00082.g7465 Scf00082.g7488 Scf00082.g7497 Scf00082.g7501 Scf00082.g7508 Scf00082.g7509 Scf00083.g7528 Scf00083.g7529 Scf00083.g7554 Scf00084.g7580 Scf00084.g7582 Scf00084.g7601 Scf00084.g7603
Scf00084.g7612 Scf00084.g7613 Scf00084.g7630 Scf00086.g7670 Scf00086.g7679 Scf00086.g7685 Scf00086.g7729 Scf00087.g7733 Scf00087.g7747 Scf00087.g7757 Scf00088.g7795 Scf00088.g7801 Scf00088.g7803 Scf00088.g7804 Scf00088.g7811 Scf00088.g7812 Scf00088.g7826 Scf00089.g7850 Scf00089.g7872 Scf00089.g7878 Scf00089.g7882 Scf00090.g7894 Scf00090.g7896 Scf00090.g7910 Scf00090.g7918
Scf00090.g7935 Scf00091.g7986 Scf00091.g7990 Scf00092.g8000 Scf00092.g8019 Scf00092.g8028 Scf00092.g8032 Scf00092.g8035 Scf00092.g8053 Scf00093.g8057 Scf00093.g8058 Scf00093.g8072 Scf00093.g8089 Scf00093.g8093 Scf00093.g8105 Scf00093.g8108 Scf00094.g8140 Scf00094.g8151 Scf00094.g8158 Scf00094.g8165 Scf00094.g8170 Scf00095.g8205 Scf00095.g8214 Scf00095.g8225 Scf00096.g8234
Scf00096.g8245 Scf00096.g8249 Scf00096.g8277 Scf00096.g8280 Scf00097.g8298 Scf00097.g8308 Scf00097.g8322 Scf00097.g8327 Scf00097.g8328 Scf00098.g8346 Scf00098.g8354 Scf00098.g8357 Scf00098.g8358 Scf00098.g8363 Scf00098.g8379 Scf00098.g8385 Scf00098.g8386 Scf00098.g8388 Scf00099.g8399 Scf00099.g8401 Scf00100.g8421 Scf00100.g8429 Scf00100.g8430 Scf00100.g8432 Scf00100.g8442
Scf00100.g8448 Scf00100.g8449 Scf00100.g8450 Scf00101.g8478 Scf00101.g8482 Scf00101.g8488 Scf00101.g8510 Scf00101.g8518 Scf00101.g8519 Scf00101.g8520 Scf00101.g8530 Scf00101.g8545 Scf00102.g8547 Scf00102.g8555 Scf00102.g8556 Scf00102.g8558 Scf00102.g8577 Scf00103.g8600 Scf00103.g8612 Scf00103.g8635 Scf00104.g8655 Scf00105.g8697 Scf00105.g8725 Scf00105.g8741 Scf00105.g8743
Scf00106.g8785 Scf00107.g8792 Scf00107.g8797 Scf00107.g8800 Scf00107.g8806 Scf00107.g8807 Scf00107.g8815 Scf00107.g8819 Scf00107.g8825 Scf00107.g8836 Scf00107.g8837 Scf00108.g8849 Scf00108.g8850 Scf00108.g8859 Scf00108.g8877 Scf00109.g8893 Scf00109.g8894 Scf00109.g8909 Scf00109.g8911 Scf00110.g8931 Scf00110.g8941 Scf00110.g8956 Scf00110.g8957 Scf00111.g8982 Scf00111.g8991
Scf00111.g9029 Scf00112.g9032 Scf00112.g9033 Scf00112.g9042 Scf00112.g9048 Scf00112.g9060 Scf00112.g9073 Scf00112.g9075 Scf00113.g9087 Scf00113.g9100 Scf00113.g9104 Scf00113.g9129 Scf00113.g9130 Scf00114.g9145 Scf00115.g9182 Scf00115.g9195 Scf00115.g9216 Scf00116.g9228 Scf00116.g9240 Scf00116.g9254 Scf00116.g9276 Scf00116.g9278 Scf00116.g9279 Scf00117.g9290 Scf00117.g9295
Scf00117.g9298 Scf00117.g9318 Scf00117.g9323 Scf00117.g9324 Scf00118.g9343 Scf00118.g9350 Scf00118.g9360 Scf00118.g9362 Scf00118.g9368 Scf00118.g9369 Scf00118.g9383 Scf00119.g9394 Scf00120.g9443 Scf00120.g9444 Scf00120.g9445 Scf00120.g9449 Scf00120.g9455 Scf00120.g9464 Scf00120.g9465 Scf00121.g9472 Scf00121.g9473 Scf00121.g9482 Scf00121.g9495 Scf00121.g9503 Scf00122.g9531
Scf00122.g9539 Scf00122.g9555 Scf00122.g9557 Scf00123.g9598 Scf00123.g9603 Scf00123.g9609 Scf00124.g9619 Scf00124.g9621 Scf00124.g9623 Scf00124.g9634 Scf00124.g9653 Scf00124.g9656 Scf00124.g9657 Scf00124.g9658 Scf00125.g9676 Scf00125.g9679 Scf00125.g9689 Scf00125.g9695 Scf00126.g9714 Scf00126.g9743 Scf00127.g9754 Scf00127.g9775 Scf00127.g9779 Scf00127.g9780 Scf00127.g9798
Scf00128.g9815 Scf00129.g9836 Scf00129.g9843 Scf00129.g9844 Scf00129.g9847 Scf00130.g9875 Scf00130.g9888 Scf00130.g9903 Scf00130.g9906 Scf00130.g9913 Scf00130.g9917 Scf00131.g9927 Scf00131.g9940 Scf00131.g9953 Scf00131.g9954 Scf00132.g9970 Scf00133.g10005 Scf00133.g10006 Scf00133.g10012 Scf00133.g10021 Scf00133.g10026 Scf00133.g10030 Scf00133.g10031 Scf00133.g10040 Scf00133.g10053
Scf00134.g10065 Scf00134.g10092 Scf00134.g10094 Scf00138.g10180 Scf00138.g10181 Scf00138.g10210 Scf00138.g10212 Scf00138.g10213 Scf00139.g10221 Scf00139.g10233 Scf00139.g10240 Scf00140.g10270 Scf00140.g10273 Scf00140.g10288 Scf00140.g10289 Scf00140.g10298 Scf00141.g10317 Scf00141.g10323 Scf00142.g10335 Scf00142.g10349 Scf00143.g10384 Scf00144.g10397 Scf00144.g10404 Scf00144.g10414 Scf00144.g10418
Scf00145.g10428 Scf00145.g10439 Scf00146.g10464 Scf00146.g10467 Scf00146.g10479 Scf00147.g10520 Scf00147.g10530 Scf00148.g10540 Scf00148.g10544 Scf00148.g10564 Scf00148.g10565 Scf00148.g10567 Scf00148.g10568 Scf00148.g10582 Scf00149.g10596 Scf00149.g10602 Scf00149.g10608 Scf00149.g10618 Scf00150.g10656 Scf00151.g10671 Scf00151.g10674 Scf00151.g10684 Scf00151.g10685 Scf00151.g10691 Scf00153.g10767
Scf00154.g10796 Scf00155.g10820 Scf00155.g10837 Scf00156.g10847 Scf00156.g10848 Scf00156.g10862 Scf00156.g10871 Scf00156.g10876 Scf00156.g10882 Scf00156.g10887 Scf00157.g10916 Scf00157.g10932 Scf00158.g10968 Scf00159.g10991 Scf00159.g11004 Scf00160.g11013 Scf00160.g11023 Scf00160.g11025 Scf00160.g11026 Scf00160.g11029 Scf00160.g11030 Scf00160.g11033 Scf00160.g11064 Scf00161.g11080 Scf00161.g11083
Scf00161.g11084 Scf00161.g11097 Scf00162.g11111 Scf00162.g11130 Scf00162.g11134 Scf00163.g11157 Scf00163.g11162 Scf00163.g11163 Scf00163.g11171 Scf00164.g11201 Scf00164.g11213 Scf00164.g11216 Scf00164.g11225 Scf00165.g11226 Scf00167.g11280 Scf00167.g11310 Scf00168.g11317 Scf00168.g11318 Scf00168.g11344 Scf00168.g11346 Scf00169.g11358 Scf00169.g11370 Scf00169.g11371 Scf00169.g11381 Scf00169.g11392

Regulon: Scf00783.g21715 targets
